# ADAM7
Organism: Bos taurus

Receptors in cell-cell communication lists:
ITGA4: listed by ConnectomeDB2025; inferred from the human pair; PMID 15504110
ITGB7: listed by ConnectomeDB2025; inferred from the human pair; PMID 15504110